Protein biosynthesis > organelle machinery > translation termination > peptide chain release factor (PrfB)
Davidia involucrata, MapMan bin assignment (PLAZA 5.0)

Identifier: 17.7.5.2
Parent bin: Protein biosynthesis > organelle machinery > translation termination

Genes assigned to this bin (3):
- Dinv18689
- Dinv21370
- Dinv30293
